Path2Models BMID000000140306: Cysteine and methionine metabolism
Organism: Paenibacillus terrae (strain HPL-003)
41 reactions and 39 genes.
The model assigns no subsystems; reactions are grouped by the KEGG pathway of their KEGG reaction, so a group may be only a fragment of its pathway. Arrows are two-way because the pipeline did not curate directions.

- ATP + L-aspartate(1-) ⇌ 4-phosphonato-L-aspartic acid(2-) + ADP in the intracellular. ATP:L-aspartate 4-phosphotransferase (EC 2.7.2.4), encoded by HPL003_18445 or HPL003_24145.
- H(+) + 4-phosphonato-L-aspartic acid(2-) + NADPH ⇌ L-aspartate 4-semialdehyde + NADP(+) + phosphate in the intracellular. L-Aspartate-4-semialdehyde:NADP+ oxidoreductase (phosphorylating) (EC 1.2.1.11), encoded by HPL003_18440.
- H(+) + NADH(2-) + L-aspartate 4-semialdehyde ⇌ L-homoserine zwitterion + NAD(+) in the intracellular. L-Homoserine:NAD+ oxidoreductase (EC 1.1.1.3), encoded by HPL003_00025.
- H(+) + L-aspartate 4-semialdehyde + NADPH ⇌ L-homoserine zwitterion + NADP(+) in the intracellular. L-homoserine:NADP+ oxidoreductase (EC 1.1.1.3), encoded by HPL003_00025.
- CoA + O-succinyl-L-homoserinate(1-) ⇌ L-homoserine zwitterion + succinyl-CoA(5-) in the intracellular. Succinyl-CoA:L-homoserine O-succinyltransferase (EC 2.3.1.46), encoded by HPL003_15655.
- H(+) + NADH(2-) + 3-mercaptopyruvate ⇌ NAD(+) + 3-Mercaptolactate in the intracellular. 3-Mercaptolactate:NAD+ oxidoreductase (EC 1.1.1.27), encoded by HPL003_09910 or HPL003_20695.
- S-methyl-5-thio-alpha-D-ribose 1-phosphate(2-) ⇌ S-methyl-5-thio-D-ribulose 1-phosphate(2-) in the intracellular. 5-Methylthio-5-deoxy-D-ribose-1-phosphate ketol-isomerase (EC 5.3.1.23), encoded by HPL003_15980.
- H2O + 5-(methylsulfanyl)-2,3-dioxopentyl phosphate(2-) ⇌ S-methyl-5-thio-D-ribulose 1-phosphate(2-) in the intracellular. S-methyl-5-thio-D-ribulose-1-phosphate hydro-lyase (EC 4.2.1.109), encoded by HPL003_23135.
- H(+) + S-methyl-5-thio-alpha-D-ribose 1-phosphate(2-) + ADP ⇌ ATP + 5-S-methyl-5-thio-alpha-D-ribofuranose in the intracellular. ATP:S5-methyl-5-thio-D-ribose 1-phosphotransferase (EC 2.7.1.100), encoded by HPL003_15985.
- adenine + 5-S-methyl-5-thio-alpha-D-ribofuranose ⇌ 5'-S-methyl-5'-thioadenosine + H2O in the intracellular. Methylthioadenosine methylthioribohydrolase (EC 3.2.2.16, 3.2.2.9), encoded by HPL003_24630.
- H(+) + spermidine(3+) + 5'-S-methyl-5'-thioadenosine ⇌ putrescine + S-adenosylmethioninaminium in the intracellular. S-adenosylmethioninamine:putrescine 3-aminopropyltransferase (EC 2.5.1.16), encoded by HPL003_08065.
- H(+) + S-adenosyl-L-methionine ⇌ CO(2) + S-adenosylmethioninaminium in the intracellular. S-adenosyl-L-methionine carboxy-lyase [(5-deoxy-5-adenosyl)(3-aminopropyl)methylsulfonium-forming] (EC 4.1.1.50), encoded by HPL003_15080.
- H(+) + 5'-S-methyl-5'-thioadenosine + spermine(4+) ⇌ spermidine(3+) + S-adenosylmethioninaminium in the intracellular. S-adenosylmethioninamine:spermidine 3-aminopropyltransferase (EC 2.5.1.16, 2.5.1.22), encoded by HPL003_08065.
- H2O + L-cystathionine dizwitterion ⇌ homocysteine zwitterion + NH4(+) + pyruvate in the intracellular. L-cystathionine L-homocysteine-lyase (deaminating; pyruvate-forming) (EC 4.4.1.8), encoded by HPL003_15665 or HPL003_19390 or HPL003_20955.
- L-methionine zwitterion + (6S)-5,6,7,8-tetrahydrofolate ⇌ homocysteine zwitterion + 5-methyltetrahydrofolate(2-) in the intracellular. 5-Methyltetrahydrofolate:L-homocysteine S-methyltransferase (EC 2.1.1.13, 2.1.1.14), encoded by HPL003_20120 or HPL003_05390 or HPL003_06625 or HPL003_24490.
- homocysteine zwitterion + 5-methyltetrahydropteroyltri-L-glutamate(4-) ⇌ tetrahydropteroyltri-L-glutamate(4-) + L-methionine zwitterion in the intracellular. 5-Methyltetrahydropteroyltri-L-glutamate:L-homocysteine S-methyltransferase (EC 2.1.1.14), encoded by HPL003_05390 or HPL003_06625 or HPL003_20120 or HPL003_24490.
- 4-methylthio-2-oxobutanoate + L-glutamate ⇌ 2-oxoglutarate + L-methionine zwitterion in the intracellular. R07396 (EC 2.6.1.2, 2.6.1.42, 2.6.1.5, 2.6.1.57, 2.6.1.6, 2.6.1.73), encoded by HPL003_23100.
- 2-oxoglutarate + L-cysteate(1-) ⇌ 3-sulfonatopyruvate(2-) + L-glutamate in the intracellular. L-cysteate:2-oxoglutarate aminotransferase (EC 2.6.1.1), encoded by HPL003_21790.
- 2-oxoglutarate + 3-sulfino-L-alanine ⇌ 3-sulfinyl-pyruvate + L-glutamate in the intracellular. 3-sulfino-L-alanine:2-oxoglutarate aminotransferase (EC 2.6.1.-, 2.6.1.1), encoded by HPL003_21790.
- 2-oxoglutarate + L-cysteine zwitterion ⇌ 3-mercaptopyruvate + L-glutamate in the intracellular. L-Cysteine:2-oxoglutarate aminotransferase (EC 2.6.1.1, 2.6.1.3), encoded by HPL003_21790.
- pyruvate + trioxidosulfanidosulfate(1-) ⇌ 3-mercaptopyruvate + HSO(3)(-) in the intracellular. 3-Mercaptopyruvate:cyanide sulfurtransferase (EC 2.8.1.2), encoded by HPL003_26100.
- 2-oxoglutarate + L-cysteine zwitterion ⇌ 3-mercaptopyruvate + glutamate(1-) in the intracellular. L-cysteine:2-oxoglutarate aminotransferase (EC 2.6.1.1), encoded by HPL003_21790.
- H(+) + thioredoxin + trioxidosulfanidosulfate(1-) + O-acetyl-L-homoserine zwitterion ⇌ homocysteine zwitterion + thioredoxin disulfide + acetate + HSO(3)(-) in the intracellular. O-acetyl-L-homoserine acetate-lyase (L-homocysteine forming) (EC 2.5.1.49), encoded by HPL003_10180.
- acetate + L-cysteine zwitterion ⇌ O-acetyl-L-serine zwitterion + hydrogen sulfide in the intracellular. O3-acetyl-L-serine:hydrogen-sulfide 2-amino-2-carboxyethyltransferase (EC 2.5.1.47, 2.5.1.49, 2.5.1.65, 4.2.99.8), encoded by HPL003_07805 or HPL003_12435 or HPL003_19385.
- CoA + O-acetyl-L-serine zwitterion ⇌ acetyl-CoA(4-) + L-serine in the intracellular. acetyl-CoA:L-serine O-acetyltransferase (EC 2.3.1.30), encoded by HPL003_04010.
- 2-aminoacrylic acid + H2O ⇌ L-serine in the intracellular. L-Serine hydro-lyase (EC 4.3.1.17), encoded by HPL003_02390 or HPL003_09605 or HPL003_09610.
- H2O + L-cysteine zwitterion ⇌ H(+) + NH4(+) + pyruvate + hydrogen sulfide in the intracellular. L-Cysteine hydrogen-sulfide-lyase (deaminating; pyruvate-forming) (EC 4.1.99.1, 4.4.1.1, 4.4.1.8), encoded by HPL003_15665 or HPL003_19390 or HPL003_20955.
- O-acetyl-L-homoserine zwitterion + hydrogen sulfide ⇌ homocysteine zwitterion + acetate in the intracellular. O-acetyl-L-homoserine:hydrogen sulfide S-(3-amino-3-carboxypropyl)transferase (EC 2.5.1.49, 4.2.99.10, 4.2.99.8), encoded by HPL003_10180.
- S-adenosyl-L-homocysteine + H2O ⇌ homocysteine zwitterion + adenosine in the intracellular. S-Adenosyl-L-homocysteine hydrolase (EC 3.3.1.1), encoded by HPL003_25240.
- H(+) + S-adenosyl-L-homocysteine + L-methionine zwitterion ⇌ homocysteine zwitterion + S-adenosyl-L-methionine in the intracellular. S-Adenosyl-L-methionine:L-homocysteine S-methyltransferase (EC 2.1.1.-, 2.1.1.10), encoded by HPL003_06625 or HPL003_24490 or HPL003_05390 or HPL003_20120.
- H2O + ATP + L-methionine zwitterion ⇌ diphosphate(3-) + S-adenosyl-L-methionine + phosphate in the intracellular. ATP:L-methionine S-adenosyltransferase (EC 2.5.1.6), encoded by HPL003_04630.
- H(+) + a DNA 5-methylcytosine + S-adenosyl-L-homocysteine ⇌ DNA-Cytosines + S-adenosyl-L-methionine in the intracellular. S-Adenosyl-L-methionine:DNA (cytosine-5-)-methyltransferase (EC 2.1.1.37), encoded by HPL003_12030 or HPL003_26790.
- homocysteine zwitterion + (S)-4,5-dihydroxypentane-2,3-dione ⇌ S-(5-deoxy-D-ribos-5-yl)-L-homocysteine zwitterion in the intracellular. S-(5-deoxy-D-ribos-5-yl)-L-homocysteine homocysteine-lyase [(4S)-4,5-dihydroxypentan-2,3-dione-forming] (EC 4.4.1.21), encoded by HPL003_10390.
- adenine + S-(5-deoxy-D-ribos-5-yl)-L-homocysteine zwitterion ⇌ S-adenosyl-L-homocysteine + H2O in the intracellular. S-Adenosyl-L-homocysteine homocysteinylribohydrolase (EC 3.2.2.9), encoded by HPL003_24630.
- homocysteine zwitterion + betaine ⇌ N,N-dimethylglycine zwitterion + L-methionine zwitterion in the intracellular. Trimethylaminoacetate:L-homosysteine S-methyltransferase (EC 2.1.1.5), encoded by HPL003_05390 or HPL003_06625 or HPL003_20120 or HPL003_24490.
- H2O + dioxygen + L-methionine zwitterion ⇌ NH4(+) + hydrogen peroxide + 4-methylthio-2-oxobutanoate in the intracellular. L-Methionine:oxygen oxidoreductase (deaminating) (EC 1.4.3.2), encoded by HPL003_23100.
- H(+) + 4-methylthio-2-oxobutanoate + formate ⇌ dioxygen + 1,2-dihydroxy-3-keto-5-methylthiopentene in the intracellular. 1,2-dihydroxy-5-(methylthio)pent-1-en-3-one:oxygen oxidoreductase (formate-forming) (EC 1.13.11.54), encoded by HPL003_20115.
- H2O + 5-(methylsulfanyl)-2,3-dioxopentyl phosphate(2-) ⇌ H(+) + 1,2-dihydroxy-3-keto-5-methylthiopentene + phosphate in the intracellular. 2-hydroxy-5-(methylthio)-3-oxopent-1-enyl phosphate phosphohydrolase (EC 3.1.3.77, 3.1.3.87), encoded by HPL003_23130.
- H(+) + dioxygen + 1,2-dihydroxy-3-keto-5-methylthiopentene ⇌ H(+) + 3-(methylthio)propionate + carbon monoxide(1+) + formate in the intracellular. 1,2-dihydroxy-5-(methylthio)pent-1-en-3-one:oxygen oxidoreductase (formate- and CO-forming) (EC 1.13.11.53), encoded by HPL003_20115.
- H2O + L-cystine zwitterion ⇌ NH4(+) + pyruvate + 3-disulfanyl-L-alanine zwitterion in the intracellular. L-Cystine L-Cysteine-lyase (deaminating) (EC 4.4.1.1, 4.4.1.8), encoded by HPL003_15665 or HPL003_19390 or HPL003_20955.
- 5-(methylsulfanyl)-2,3-dioxopentyl phosphate(2-) ⇌ 5-(methylsulfanyl)-2,3-dioxopentyl phosphate(2-) in the intracellular. 2,3-diketo-5-methylthiopentyl-1-phosphate keto---enol-isomerase (EC 3.1.3.77, 5.3.2.-, 5.3.2.5), encoded by HPL003_23125.

Genes: HPL003_18445, HPL003_24145, HPL003_18440, HPL003_00025, HPL003_23100, HPL003_23130, HPL003_20115, HPL003_23125, HPL003_23135, HPL003_15980, HPL003_15985, HPL003_24630, HPL003_08065, HPL003_15080, HPL003_20120, HPL003_05390, HPL003_06625, HPL003_24490, HPL003_15665, HPL003_19390, HPL003_20955, HPL003_04630, HPL003_25240, HPL003_12030, HPL003_26790, HPL003_10390, HPL003_07805, HPL003_12435, HPL003_19385, HPL003_04010, HPL003_02390, HPL003_09605, HPL003_09610, HPL003_21790, HPL003_26100, HPL003_09910, HPL003_20695, HPL003_15655, HPL003_10180